KBase model GCF_000009705.1: Reactions with no subsystem (part 2 of 2)
Organism: Nostoc sp. PCC 7120 = FACHB-418
210 reactions and 203 genes.

106. 12-methyl-3-oxo-tetra-decanoyl-ACP:NADP+ oxidoreductase (rxn05376_c0), EC 1.1.1.0
   NADPH + H+ + 12-methyl-3-oxo-tetra-decanoyl-ACP ⇌ NADP + 12-methyl-3-hydroxy-tetra-decanoyl-ACP  (cytosol)
   Genes: PCC7120DELTA_RS06700 and PCC7120DELTA_RS23935 and PCC7120DELTA_RS11260 and PCC7120DELTA_RS18025

107. 12-methyl-3-hydroxy-tetra-decanoyl-ACP hydro-lyase (rxn05377_c0), EC 4.2.1.0
   12-methyl-3-hydroxy-tetra-decanoyl-ACP → H2O + 12-methyl-trans-tetra-dec-2-enoyl-ACP  (cytosol)

108. 12-methyl-trans-tetra-dec-2-enoyl-ACP:NAD+ oxidoreductase (A-specific) (rxn05437_c0), EC 1.3.1.0
   NADH + H+ + 12-methyl-trans-tetra-dec-2-enoyl-ACP → NAD + 12-methyl-tetra-decanoyl-ACP  (cytosol)
   Genes: PCC7120DELTA_RS23630

109. 12-methyl-tetra-decanoyl-ACP:malonyl-[acyl-carrier-protein] C-acyltransferase (decarboxylating) (rxn05379_c0), EC 2.3.1.0
   Malonyl-acyl-carrierprotein- + 12-methyl-tetra-decanoyl-ACP → CO2 + ACP + 14-methyl-3-oxo-hexa-decanoyl-ACP  (cytosol)
   Genes: PCC7120DELTA_RS23125 and PCC7120DELTA_RS03170 and PCC7120DELTA_RS18455 and PCC7120DELTA_RS26750

110. 14-methyl-3-oxo-hexa-decanoyl-ACP:NADP+ oxidoreductase (rxn05380_c0), EC 1.1.1.0
   NADPH + H+ + 14-methyl-3-oxo-hexa-decanoyl-ACP ⇌ NADP + 14-methyl-3-hydroxy-hexa-decanoyl-ACP  (cytosol)
   Genes: PCC7120DELTA_RS23935 and PCC7120DELTA_RS11260 and PCC7120DELTA_RS18025 and PCC7120DELTA_RS06700

111. 14-methyl-3-hydroxy-hexa-decanoyl-ACP hydro-lyase (rxn05381_c0), EC 4.2.1.0
   14-methyl-3-hydroxy-hexa-decanoyl-ACP → H2O + 14-methyl-trans-hexa-dec-2-enoyl-ACP  (cytosol)

112. 14-methyl-trans-hexa-dec-2-enoyl-ACP:NAD+ oxidoreductase (A-specific) (rxn05438_c0), EC 1.3.1.0
   NADH + H+ + 14-methyl-trans-hexa-dec-2-enoyl-ACP → NAD + 14-methyl-hexa-decanoyl-ACP  (cytosol)
   Genes: PCC7120DELTA_RS23630

113. anteisoheptadecanoyl-lipoteichoic acid synthesis (n=24), linked, N-acetylglucosamine substituted (rxn10311_c0), EC 2.7.8.-
   24 UDP-N-acetylglucosamine + Anteisoheptadecanoyllipoteichoic acid (n=24), linked, unsubstituted ⇌ 24 UDP + Anteisoheptadecanoyllipoteichoic acid (n=24), linked, N-acetyl-D-glucosamine  (cytosol)
   Genes: PCC7120DELTA_RS11265 and PCC7120DELTA_RS25635

114. citrate hydroxymutase (rxn00973_c0), EC 4.2.1.3
   Citrate ⇌ Isocitrate  (cytosol)
   Genes: PCC7120DELTA_RS08175

115. carbamate hydro-lyase (rxn05063_c0), EC 4.2.1.104
   H2O + Cyanate → Carbamate  (cytosol)
   Genes: PCC7120DELTA_RS08290

116. DNA replication (rxn13783_c0)
   → DNA replication  (cytosol)
   Genes: PCC7120DELTA_RS24125 and PCC7120DELTA_RS18945 and PCC7120DELTA_RS21320 and PCC7120DELTA_RS27390 and PCC7120DELTA_RS28550 and PCC7120DELTA_RS25150 and PCC7120DELTA_RS11855 and PCC7120DELTA_RS10390 and PCC7120DELTA_RS11850 and PCC7120DELTA_RS07495 and PCC7120DELTA_RS25495 and PCC7120DELTA_RS00380 and PCC7120DELTA_RS26265 and PCC7120DELTA_RS29140 and PCC7120DELTA_RS15670 and PCC7120DELTA_RS08445 and PCC7120DELTA_RS04135 and PCC7120DELTA_RS27870 and PCC7120DELTA_RS00400 and PCC7120DELTA_RS29505 and PCC7120DELTA_RS00355 and PCC7120DELTA_RS22955 and PCC7120DELTA_RS02415 and PCC7120DELTA_RS19620 and PCC7120DELTA_RS07130 and PCC7120DELTA_RS14950 and PCC7120DELTA_RS06165 and PCC7120DELTA_RS00350 and PCC7120DELTA_RS00375

117. rxn12008 (rxn12008_c0), EC 2.5.1.-
   Isopentenyldiphosphate + all-trans-Heptaprenyl diphosphate → PPi + H+ + Farnesylfarnesylgeraniol  (cytosol)
   Genes: PCC7120DELTA_RS02455

118. (E)-octaprenyl-diphosphate:isopentenyl-diphosphate octaprenyltranstransferase (rxn05028_c0), EC 2.5.1.-, 2.5.1.84, 2.5.1.85
   Isopentenyldiphosphate + Farnesylfarnesylgeraniol → PPi + H+ + Solanesyl diphosphate  (cytosol)
   Genes: PCC7120DELTA_RS02455

119. aminopeptidase (rxn12637_c0), EC 3.4.13.18
   H2O + gly-asp-L ⇌ Glycine + L-Aspartate  (cytosol)
   Genes: (PCC7120DELTA_RS22475 and PCC7120DELTA_RS06955) or PCC7120DELTA_RS03160 or PCC7120DELTA_RS21310 or PCC7120DELTA_RS21310

120. Gly-Phe aminopeptidase (rxn12846_c0), EC 3.4.11.2
   H2O + Gly-Phe ⇌ Glycine + L-Phenylalanine  (cytosol)
   Genes: (PCC7120DELTA_RS22475 and PCC7120DELTA_RS06955) or PCC7120DELTA_RS03160 or PCC7120DELTA_RS21310 or PCC7120DELTA_RS21310

121. aminopeptidase (rxn12641_c0), EC 3.4.13.18
   H2O + L-alanylglycine ⇌ Glycine + L-Alanine  (cytosol)
   Genes: (PCC7120DELTA_RS22475 and PCC7120DELTA_RS06955) or PCC7120DELTA_RS03160 or PCC7120DELTA_RS21310 or PCC7120DELTA_RS21310

122. Gly-Try aminopeptidase (rxn12847_c0), EC 3.4.11.2
   H2O + Gly-Tyr ⇌ Glycine + L-Tyrosine  (cytosol)
   Genes: (PCC7120DELTA_RS22475 and PCC7120DELTA_RS06955) or PCC7120DELTA_RS03160 or PCC7120DELTA_RS21310 or PCC7120DELTA_RS21310

123. aminopeptidase (rxn12646_c0), EC 3.4.13.18
   H2O + Gly-Gln ⇌ Glycine + L-Glutamine  (cytosol)
   Genes: (PCC7120DELTA_RS22475 and PCC7120DELTA_RS06955) or PCC7120DELTA_RS03160 or PCC7120DELTA_RS21310 or PCC7120DELTA_RS21310

124. Gly-Cys aminopeptidase (rxn12844_c0), EC 3.4.11.2
   H2O + Gly-Cys ⇌ Glycine + L-Cysteine  (cytosol)
   Genes: (PCC7120DELTA_RS22475 and PCC7120DELTA_RS06955) or PCC7120DELTA_RS03160 or PCC7120DELTA_RS21310 or PCC7120DELTA_RS21310

125. methionyl aminopeptidase (rxn12634_c0)
   H2O + gly-glu-L ⇌ L-Glutamate + Glycine  (cytosol)
   Genes: (PCC7120DELTA_RS22475 and PCC7120DELTA_RS06955) or PCC7120DELTA_RS03160 or PCC7120DELTA_RS21310 or PCC7120DELTA_RS21310

126. 10-Formyltetrahydrofolate:L-glutamate ligase (ADP-forming) (rxn01210_c0), EC 6.3.2.12, 6.3.2.17
   ATP + L-Glutamate + 10-Formyltetrahydrofolate → ADP + Phosphate + H+ + 10-Formyl-THF-L-glutamate  (cytosol)
   Genes: PCC7120DELTA_RS06990

127. methionyl aminopeptidase (rxn12640_c0)
   H2O + ala-L-glu-L ⇌ L-Glutamate + L-Alanine  (cytosol)
   Genes: (PCC7120DELTA_RS22475 and PCC7120DELTA_RS06955) or PCC7120DELTA_RS03160 or PCC7120DELTA_RS21310 or PCC7120DELTA_RS21310

128. 4-Hydroxy-L-glutamate:2-oxoglutarate aminotransferase (rxn02339_c0), EC 2.6.1.23
   2-Oxoglutarate + 4-Hydroxy-L-glutamate ⇌ L-Glutamate + 4-Hydroxy-2-oxoglutarate  (cytosol)
   Genes: PCC7120DELTA_RS07050 and PCC7120DELTA_RS25875

129. gamma-glutamyltranspeptidase family protein (rxn02792_c0), EC 2.3.2.2
   L-Glutamate + H+ + L-3-Cyanoalanine → H2O + CO2 + gamma-Glutamyl-3-aminopropiononitrile  (cytosol)
   Genes: PCC7120DELTA_RS12060

130. methionyl aminopeptidase (rxn12644_c0)
   H2O + ala-L-Thr-L ⇌ L-Alanine + L-Threonine  (cytosol)
   Genes: (PCC7120DELTA_RS22475 and PCC7120DELTA_RS06955) or PCC7120DELTA_RS03160 or PCC7120DELTA_RS21310 or PCC7120DELTA_RS21310

131. aminopeptidase (rxn12639_c0), EC 3.4.13.18
   H2O + Ala-Gln ⇌ L-Alanine + L-Glutamine  (cytosol)
   Genes: (PCC7120DELTA_RS22475 and PCC7120DELTA_RS06955) or PCC7120DELTA_RS03160 or PCC7120DELTA_RS21310 or PCC7120DELTA_RS21310

132. aminopeptidase (rxn12633_c0), EC 3.4.13.18
   H2O + ala-L-asp-L ⇌ L-Alanine + L-Aspartate  (cytosol)
   Genes: (PCC7120DELTA_RS22475 and PCC7120DELTA_RS06955) or PCC7120DELTA_RS03160 or PCC7120DELTA_RS21310 or PCC7120DELTA_RS21310

133. aminopeptidase (rxn12642_c0), EC 3.4.13.18
   H2O + Ala-His ⇌ L-Alanine + L-Histidine  (cytosol)
   Genes: (PCC7120DELTA_RS22475 and PCC7120DELTA_RS06955) or PCC7120DELTA_RS03160 or PCC7120DELTA_RS21310 or PCC7120DELTA_RS21310

134. methionyl aminopeptidase (rxn12636_c0)
   H2O + H+ + met-L-ala-L ⇌ L-Alanine + L-Methionine  (cytosol)
   Genes: (PCC7120DELTA_RS22475 and PCC7120DELTA_RS06955) or PCC7120DELTA_RS03160 or PCC7120DELTA_RS21310 or PCC7120DELTA_RS21310

135. aminopeptidase (rxn12635_c0), EC 3.4.13.18
   H2O + Gly-Met ⇌ Glycine + L-Methionine  (cytosol)
   Genes: (PCC7120DELTA_RS22475 and PCC7120DELTA_RS06955) or PCC7120DELTA_RS03160 or PCC7120DELTA_RS21310 or PCC7120DELTA_RS21310

136. Gly-Leu aminopeptidase (rxn12845_c0), EC 3.4.11.2
   H2O + Gly-Leu ⇌ Glycine + L-Leucine  (cytosol)
   Genes: (PCC7120DELTA_RS22475 and PCC7120DELTA_RS06955) or PCC7120DELTA_RS03160 or PCC7120DELTA_RS21310 or PCC7120DELTA_RS21310

137. methionyl aminopeptidase (rxn12645_c0)
   H2O + gly-asn-L ⇌ Glycine + L-Asparagine  (cytosol)
   Genes: (PCC7120DELTA_RS22475 and PCC7120DELTA_RS06955) or PCC7120DELTA_RS03160 or PCC7120DELTA_RS21310 or PCC7120DELTA_RS21310

138. NAD kinase (dTTP) (rxn10060_c0), EC 2.7.1.23
   NAD + TTP ⇌ NADP + H+ + dTDP  (cytosol)
   Genes: PCC7120DELTA_RS25365 and PCC7120DELTA_RS03110

139. palmitoyl-lipoteichoic acid synthesis (n=24), linked, N-acetylglucosamine substituted (rxn10307_c0), EC 2.7.8.-
   24 UDP-N-acetylglucosamine + Palmitoyllipoteichoic acid (n=24), linked, unsubstituted ⇌ 24 UDP + Palmitoyllipoteichoic acid (n=24), linked, N-acetyl-D-glucosamine  (cytosol)
   Genes: PCC7120DELTA_RS11265 and PCC7120DELTA_RS25635

140. methionyl aminopeptidase (rxn12638_c0)
   H2O + gly-pro-L → Glycine + L-Proline  (cytosol)
   Genes: (PCC7120DELTA_RS22475 and PCC7120DELTA_RS06955) or PCC7120DELTA_RS03160 or PCC7120DELTA_RS21310 or PCC7120DELTA_RS21310

141. (S)-2-methylbutanoyl-CoA:oxygen 2,3-oxidoreductase (rxn02268_c0), EC 1.3.99.2
   O2 + 2 2-Methylbutyryl-CoA → 2 H2O + 2 Tiglyl-CoA  (cytosol)
   Genes: PCC7120DELTA_RS22000

142. FACOAL150(anteiso) (rxn05248_c0), EC 6.2.1.3
   ATP + CoA + fa4 → PPi + AMP + fa4coa  (cytosol)
   Genes: PCC7120DELTA_RS15000 and PCC7120DELTA_RS15170 and PCC7120DELTA_RS15005 and PCC7120DELTA_RS21995 and PCC7120DELTA_RS19740

143. anteisopentadecanoyl-lipoteichoic acid synthesis (n=24), linked, N-acetylglucosamine substituted (rxn10314_c0), EC 2.7.8.-
   24 UDP-N-acetylglucosamine + Anteisopentadecanoyllipoteichoic acid (n=24), linked, unsubstituted ⇌ 24 UDP + Anteisopentadecanoyllipoteichoic acid (n=24), linked, N-acetyl-D-glucosamine  (cytosol)
   Genes: PCC7120DELTA_RS11265 and PCC7120DELTA_RS25635

144. NCAIR synthetase and NCAIR mutase (rxn05229_c0)
   ATP + H2CO3 + AIR → ADP + Phosphate + H+ + 5'-Phosphoribosyl-4-carboxy-5-aminoimidazole  (cytosol)
   Genes: PCC7120DELTA_RS15490 and PCC7120DELTA_RS06805

145. 14-methyl-trans-pentadec-2-enoyl-ACP:NAD+ oxidoreductase (A-specific) (rxn05450_c0), EC 1.3.1.0
   NADH + H+ + 14-methyl-trans-pentadec-2-enoyl-ACP → NAD + 14-methyl-pentadecanoyl-ACP  (cytosol)
   Genes: PCC7120DELTA_RS23630

146. 4-amino-5-hydroxymethyl-2-methylpyrimidine synthetase (rxn09997_c0)
   H2O + AIR ⇌ 0.5 O2 + Phosphate + H+ + Glycolaldehyde + Toxopyrimidine  (cytosol)
   Genes: PCC7120DELTA_RS06770

147. Acetyl-CoA:carbon-dioxide ligase (ADP-forming) (rxn06673_c0), EC 6.4.1.2
   Acetyl-CoA + Carboxybiotin-carboxyl-carrier protein → Malonyl-CoA + Holo-[carboxylase]  (cytosol)
   Genes: PCC7120DELTA_RS27970 and PCC7120DELTA_RS13660

148. 10-methyl-trans-undec-2-enoyl-ACP:NAD+ oxidoreductase (A-specific) (rxn05448_c0), EC 1.3.1.0
   NADH + H+ + 10-methyl-trans-undec-2-enoyl-ACP → NAD + 10-methyl-undecanoyl-ACP  (cytosol)
   Genes: PCC7120DELTA_RS23630

149. 10-methyl-undecanoyl-ACP:malonyl-[acyl-carrier-protein] C-acyltransferase (decarboxylating) (rxn05425_c0), EC 2.3.1.0
   Malonyl-acyl-carrierprotein- + 10-methyl-undecanoyl-ACP → CO2 + ACP + 12-methyl-3-oxo-tridecanoyl-ACP  (cytosol)
   Genes: PCC7120DELTA_RS23125 and PCC7120DELTA_RS03170 and PCC7120DELTA_RS18455 and PCC7120DELTA_RS26750

150. 12-methyl-3-oxo-tridecanoyl-ACP:NADP+ oxidoreductase (rxn05426_c0), EC 1.1.1.0
   NADPH + H+ + 12-methyl-3-oxo-tridecanoyl-ACP ⇌ NADP + 12-methyl-3-hydroxy-tridecanoyl-ACP  (cytosol)
   Genes: PCC7120DELTA_RS23935 and PCC7120DELTA_RS11260 and PCC7120DELTA_RS18025 and PCC7120DELTA_RS06700

151. 6-methyl-trans-hept-2-enoyl-ACP:NAD+ oxidoreductase (A-specific) (rxn05446_c0), EC 1.3.1.0
   NADH + H+ + 6-methyl-trans-hept-2-enoyl-ACP → NAD + 6-methyl-heptanoyl-ACP  (cytosol)
   Genes: PCC7120DELTA_RS23630

152. 6-methyl-heptanoyl-ACP:malonyl-[acyl-carrier-protein] C-acyltransferase (decarboxylating) (rxn05417_c0), EC 2.3.1.0
   Malonyl-acyl-carrierprotein- + 6-methyl-heptanoyl-ACP → CO2 + ACP + 8-methyl-3-oxo-nonanoyl-ACP  (cytosol)
   Genes: PCC7120DELTA_RS23125 and PCC7120DELTA_RS03170 and PCC7120DELTA_RS18455 and PCC7120DELTA_RS26750

153. 8-methyl-3-oxo-nonanoyl-ACP:NADP+ oxidoreductase (rxn05418_c0), EC 1.1.1.0
   NADPH + H+ + 8-methyl-3-oxo-nonanoyl-ACP ⇌ NADP + 8-methyl-3-hydroxy-nonanoyl-ACP  (cytosol)
   Genes: PCC7120DELTA_RS06700 and PCC7120DELTA_RS23935 and PCC7120DELTA_RS11260 and PCC7120DELTA_RS18025

154. guanylate kinase (GMP:dATP) (rxn09562_c0)
   H+ + dATP + GMP ⇌ GDP + dADP  (cytosol)
   Genes: PCC7120DELTA_RS02485

155. RNA transcription (rxn13784_c0)
   → RNA transcription  (cytosol)
   Genes: PCC7120DELTA_RS22270 and PCC7120DELTA_RS29265 and PCC7120DELTA_RS18790 and PCC7120DELTA_RS21115 and PCC7120DELTA_RS22680 and PCC7120DELTA_RS20860 and PCC7120DELTA_RS03365 and PCC7120DELTA_RS27860 and PCC7120DELTA_RS09780

156. Ferrocytochrome-c:oxygen oxidoreductase (rxn00058_c0), EC 1.7.2.1, 1.9.3.1
   O2 + 4 H+ + 4 Cytochrome c2+ ⇌ 2 H2O + 4 Cytochrome c3+  (cytosol)
   Genes: (PCC7120DELTA_RS14410 and PCC7120DELTA_RS06615 and PCC7120DELTA_RS15435) or (PCC7120DELTA_RS14415 and PCC7120DELTA_RS06620 and PCC7120DELTA_RS15440) or (PCC7120DELTA_RS14420 and PCC7120DELTA_RS06625 and PCC7120DELTA_RS15450)

157. aldehyde dehydrogenase (aminoacetaldehyde, NAD) (rxn05735_c0)
   H2O + NAD + Aminoacetaldehyde → NADH + Glycine + 2 H+  (cytosol)
   Genes: PCC7120DELTA_RS26700 and PCC7120DELTA_RS20085

158. aminopeptidase (rxn12643_c0), EC 3.4.13.18
   H2O + Ala-Leu → L-Alanine + L-Leucine  (cytosol)
   Genes: (PCC7120DELTA_RS22475 and PCC7120DELTA_RS06955) or PCC7120DELTA_RS03160 or PCC7120DELTA_RS21310 or PCC7120DELTA_RS21310

159. FACOAL170(anteiso) (rxn05251_c0), EC 6.2.1.3
   ATP + CoA + fa12 → PPi + AMP + fa12coa  (cytosol)
   Genes: PCC7120DELTA_RS15000 and PCC7120DELTA_RS15170 and PCC7120DELTA_RS15005 and PCC7120DELTA_RS21995 and PCC7120DELTA_RS19740

160. 2-octaprenyl-6-methoxyphenol hydroxylase (rxn12224_c0)
   O2 + 2-Octaprenyl-6-methoxyphenol → H2O + 2-Octaprenyl-6-methoxy-1,4-benzoquinone  (cytosol)
   Genes: PCC7120DELTA_RS23065

161. Protein biosynthesis (rxn13782_c0)
   → Protein biosynthesis  (cytosol)
   Genes: PCC7120DELTA_RS25610 and PCC7120DELTA_RS08185 and PCC7120DELTA_RS13905 and PCC7120DELTA_RS26655 and PCC7120DELTA_RS15465 and PCC7120DELTA_RS22795 and PCC7120DELTA_RS18860 and PCC7120DELTA_RS07220 and PCC7120DELTA_RS14945 and PCC7120DELTA_RS28030 and PCC7120DELTA_RS22725 and PCC7120DELTA_RS11545 and PCC7120DELTA_RS25240 and PCC7120DELTA_RS22785 and PCC7120DELTA_RS17775 and PCC7120DELTA_RS22665 and PCC7120DELTA_RS28060 and PCC7120DELTA_RS22760 and PCC7120DELTA_RS28055 and PCC7120DELTA_RS04820 and PCC7120DELTA_RS21555 and PCC7120DELTA_RS22780 and PCC7120DELTA_RS07125 and PCC7120DELTA_RS23360 and PCC7120DELTA_RS22285 and PCC7120DELTA_RS22775 and PCC7120DELTA_RS06520 and PCC7120DELTA_RS09765 and PCC7120DELTA_RS18165 and PCC7120DELTA_RS23915 and PCC7120DELTA_RS02695 and PCC7120DELTA_RS25560 and PCC7120DELTA_RS22690 and PCC7120DELTA_RS23375 and PCC7120DELTA_RS16670 and PCC7120DELTA_RS07315 and PCC7120DELTA_RS26380 and PCC7120DELTA_RS22715 and PCC7120DELTA_RS05625 and PCC7120DELTA_RS22770 and PCC7120DELTA_RS08805 and PCC7120DELTA_RS22790 and PCC7120DELTA_RS06075 and PCC7120DELTA_RS22750 and PCC7120DELTA_RS22755 and PCC7120DELTA_RS22740 and PCC7120DELTA_RS20300 and PCC7120DELTA_RS17710 and PCC7120DELTA_RS23380 and PCC7120DELTA_RS22710 and PCC7120DELTA_RS22685 and PCC7120DELTA_RS05590 and PCC7120DELTA_RS18865 and PCC7120DELTA_RS11555 and PCC7120DELTA_RS25835 and PCC7120DELTA_RS20020 and PCC7120DELTA_RS03140 and PCC7120DELTA_RS19030 and PCC7120DELTA_RS11710 and PCC7120DELTA_RS22730 and PCC7120DELTA_RS22745 and PCC7120DELTA_RS21590 and PCC7120DELTA_RS08420 and PCC7120DELTA_RS22765 and PCC7120DELTA_RS22660 and PCC7120DELTA_RS20095 and PCC7120DELTA_RS22675 and PCC7120DELTA_RS22065 and PCC7120DELTA_RS03615 and PCC7120DELTA_RS22720 and PCC7120DELTA_RS13995 and PCC7120DELTA_RS22655 and PCC7120DELTA_RS22735 and PCC7120DELTA_RS28065 and PCC7120DELTA_RS02690

162. Adenosine 3',5'-bisphosphate 3'-phosphohydrolase (rxn00137_c0), EC 3.1.3.7
   H2O + Adenosine 3-5-bisphosphate → Phosphate + AMP  (cytosol)
   Genes: PCC7120DELTA_RS25035

163. ATP:D-fructose 6-phosphotransferase (rxn00547_c0), EC 2.7.1.1, 2.7.1.4
   ATP + D-Fructose ⇌ ADP + H+ + D-fructose-6-phosphate  (cytosol)
   Genes: PCC7120DELTA_RS04505

164. D-mannose-6-phosphate aldose-ketose-isomerase (rxn00559_c0), EC 5.3.1.8
   D-mannose-6-phosphate ⇌ D-fructose-6-phosphate  (cytosol)
   Genes: PCC7120DELTA_RS24325 and PCC7120DELTA_RS23390

165. D-glucose-6-phosphate aldose-ketose-isomerase (rxn00558_c0), EC 5.3.1.9
   D-glucose-6-phosphate ⇌ D-fructose-6-phosphate  (cytosol)
   Genes: PCC7120DELTA_RS07110

166. 2-Acetolactate methylmutase (rxn02187_c0), EC 5.4.99.3
   ALCTT ⇌ 2-Oxo-3-hydroxyisovalerate  (cytosol)
   Genes: PCC7120DELTA_RS13420

167. 3-Oxooctodecanoyl-ACP:malonyl-[acyl-carrier-protein] C-acyltransferase (decarboxylating) (rxn05460_c0), EC 2.3.1.0
   hexadecanoyl-acp + Malonyl-acyl-carrierprotein- → CO2 + ACP + 3-Oxooctodecanoyl-ACP  (cytosol)
   Genes: PCC7120DELTA_RS23125 and PCC7120DELTA_RS03170 and PCC7120DELTA_RS18455 and PCC7120DELTA_RS26750

168. 3-Hydroxyoctodecanoyl-ACP:NADP+ oxidoreductase (rxn05461_c0), EC 1.1.1.0
   NADPH + H+ + 3-Oxooctodecanoyl-ACP ⇌ NADP + 3-Hydroxyoctodecanoyl-ACP  (cytosol)
   Genes: PCC7120DELTA_RS23935 and PCC7120DELTA_RS11260 and PCC7120DELTA_RS18025 and PCC7120DELTA_RS06700

169. isopentadecanoyl-lipoteichoic acid synthesis (n=24), linked, N-acetylglucosamine substituted (rxn10313_c0), EC 2.7.8.-
   24 UDP-N-acetylglucosamine + Isopentadecanoyllipoteichoic acid (n=24), linked, unsubstituted ⇌ 24 UDP + Isopentadecanoyllipoteichoic acid (n=24), linked, N-acetyl-D-glucosamine  (cytosol)
   Genes: PCC7120DELTA_RS11265 and PCC7120DELTA_RS25635

170. rxn04132 (rxn04132_c0)
   H2O + 5-Hydroxyisourate → CO2 + H+ + (R)-Allantoin  (cytosol)

171. isoheptadecanoyl-lipoteichoic acid synthesis (n=24), linked, N-acetylglucosamine substituted (rxn10310_c0), EC 2.7.8.-
   24 UDP-N-acetylglucosamine + Isoheptadecanoyllipoteichoic acid (n=24), linked, unsubstituted ⇌ 24 UDP + Isoheptadecanoyllipoteichoic acid (n=24), linked, N-acetyl-D-glucosamine  (cytosol)
   Genes: PCC7120DELTA_RS11265 and PCC7120DELTA_RS25635

172. FACOAL140(ISO) (rxn05247_c0), EC 6.2.1.3
   ATP + CoA + fa1 → PPi + AMP + fa1coa  (cytosol)
   Genes: PCC7120DELTA_RS15000 and PCC7120DELTA_RS15170 and PCC7120DELTA_RS15005 and PCC7120DELTA_RS21995 and PCC7120DELTA_RS19740

173. 4-methyl-trans-pent-2-enoyl-ACP:NAD+ oxidoreductase (A-specific) (rxn05445_c0), EC 1.3.1.0
   NADH + H+ + 4-methyl-trans-pent-2-enoyl-ACP → NAD + 4-methyl-pentanoyl-ACP  (cytosol)
   Genes: PCC7120DELTA_RS23630

174. 4-methyl-pentanoyl-ACP:malonyl-[acyl-carrier-protein] C-acyltransferase (decarboxylating) (rxn05413_c0), EC 2.3.1.0
   Malonyl-acyl-carrierprotein- + 4-methyl-pentanoyl-ACP → CO2 + ACP + 6-methyl-3-oxo-heptanoyl-ACP  (cytosol)
   Genes: PCC7120DELTA_RS23125 and PCC7120DELTA_RS03170 and PCC7120DELTA_RS18455 and PCC7120DELTA_RS26750

175. 6-methyl-3-oxo-heptanoyl-ACP:NADP+ oxidoreductase (rxn05414_c0), EC 1.1.1.0
   NADPH + H+ + 6-methyl-3-oxo-heptanoyl-ACP ⇌ NADP + 6-methyl-3-hydroxy-heptanoyl-ACP  (cytosol)
   Genes: PCC7120DELTA_RS23935 and PCC7120DELTA_RS11260 and PCC7120DELTA_RS18025 and PCC7120DELTA_RS06700

176. 12-methyl-trans-tridec-2-enoyl-ACP:NAD+ oxidoreductase (A-specific) (rxn05449_c0), EC 1.3.1.0
   NADH + H+ + 12-methyl-trans-tridec-2-enoyl-ACP → NAD + 12-methyl-tridecanoyl-ACP  (cytosol)
   Genes: PCC7120DELTA_RS23630

177. 12-methyl-tridecanoyl-ACP:malonyl-[acyl-carrier-protein] C-acyltransferase (decarboxylating) (rxn05429_c0), EC 2.3.1.0
   Malonyl-acyl-carrierprotein- + 12-methyl-tridecanoyl-ACP → CO2 + ACP + 14-methyl-3-oxo-pentadecanoyl-ACP  (cytosol)
   Genes: PCC7120DELTA_RS23125 and PCC7120DELTA_RS03170 and PCC7120DELTA_RS18455 and PCC7120DELTA_RS26750

178. 14-methyl-3-oxo-pentadecanoyl-ACP:NADP+ oxidoreductase (rxn05430_c0), EC 1.1.1.0
   NADPH + H+ + 14-methyl-3-oxo-pentadecanoyl-ACP ⇌ NADP + 14-methyl-3-hydroxy-pentadecanoyl-ACP  (cytosol)
   Genes: PCC7120DELTA_RS23935 and PCC7120DELTA_RS11260 and PCC7120DELTA_RS18025 and PCC7120DELTA_RS06700

179. Glycerone phosphate phosphohydrolase (alkaline optimum) (rxn00743_c0), EC 3.1.3.1, 3.1.3.2
   H2O + Glycerone-phosphate → Phosphate + Glycerone  (cytosol)
   Genes: PCC7120DELTA_RS03410 and PCC7120DELTA_RS28000 and PCC7120DELTA_RS03345 and PCC7120DELTA_RS30455 and PCC7120DELTA_RS15970

180. glycerol-3-phosphate: acyl-coa acyltransferase (16:0) (rxn10202_c0), EC 2.3.1.15
   H+ + Glycerol-3-phosphate + Palmitoyl-CoA → CoA + 1-hexadecanoyl-sn-glycerol 3-phosphate  (cytosol)
   Genes: PCC7120DELTA_RS04395 and PCC7120DELTA_RS03165

181. palmitoyl-1-acylglycerol-3-phosphate O-acyltransferase (rxn10211_c0), EC 2.3.1.51
   Palmitoyl-CoA + 1-hexadecanoyl-sn-glycerol 3-phosphate → CoA + 1,2-dihexadecanoyl-sn-glycerol 3-phosphate  (cytosol)
   Genes: PCC7120DELTA_RS03180

182. 4a-hydroxytetrahydrobiopterin hydro-lyase (rxn03236_c0), EC 4.2.1.96
   4a-Hydroxytetrahydrobiopterin ⇌ H2O + Dihydrobiopterin  (cytosol)
   Genes: PCC7120DELTA_RS24385

183. FACOAL170(ISO) (rxn05252_c0), EC 6.2.1.3
   ATP + CoA + fa11 → PPi + AMP + fa11coa  (cytosol)
   Genes: PCC7120DELTA_RS15000 and PCC7120DELTA_RS15170 and PCC7120DELTA_RS15005 and PCC7120DELTA_RS21995 and PCC7120DELTA_RS19740

184. stearoyl-lipoteichoic acid synthesis (n=24), linked, N-acetylglucosamine substituted (rxn10309_c0), EC 2.7.8.-
   24 UDP-N-acetylglucosamine + Stearoyllipoteichoic acid (n=24), linked, unsubstituted ⇌ 24 UDP + Stearoyllipoteichoic acid (n=24), linked, N-acetyl-D-glucosamine  (cytosol)
   Genes: PCC7120DELTA_RS11265 and PCC7120DELTA_RS25635

185. FACOAL150(ISO) (rxn05249_c0), EC 6.2.1.3
   ATP + CoA + fa3 → PPi + AMP + fa3coa  (cytosol)
   Genes: PCC7120DELTA_RS15000 and PCC7120DELTA_RS15170 and PCC7120DELTA_RS15005 and PCC7120DELTA_RS21995 and PCC7120DELTA_RS19740

186. Dihydrolipoamide:NAD+ oxidoreductase (rxn01241_c0), EC 1.8.1.4
   NAD + Dihydrolipoamide ⇌ NADH + H+ + Lipoamide  (cytosol)
   Genes: PCC7120DELTA_RS25335 or PCC7120DELTA_RS25335

187. isohexadecanoyl-lipoteichoic acid synthesis (n=24), linked, N-acetylglucosamine substituted (rxn10315_c0), EC 2.7.8.-
   24 UDP-N-acetylglucosamine + Isohexadecanoyllipoteichoic acid (n=24), linked, unsubstituted ⇌ 24 UDP + Isohexadecanoyllipoteichoic acid (n=24), linked, N-acetyl-D-glucosamine  (cytosol)
   Genes: PCC7120DELTA_RS11265 and PCC7120DELTA_RS25635

188. 8-methyl-trans-non-2-enoyl-ACP:NAD+ oxidoreductase (A-specific) (rxn05447_c0), EC 1.3.1.0
   NADH + H+ + 8-methyl-trans-non-2-enoyl-ACP → NAD + 8-methyl-nonanoyl-ACP  (cytosol)
   Genes: PCC7120DELTA_RS23630

189. 8-methyl-nonanoyl-ACP:malonyl-[acyl-carrier-protein] C-acyltransferase (decarboxylating) (rxn05421_c0), EC 2.3.1.0
   Malonyl-acyl-carrierprotein- + 8-methyl-nonanoyl-ACP → CO2 + ACP + 10-methyl-3-oxo-undecanoyl-ACP  (cytosol)
   Genes: PCC7120DELTA_RS23125 and PCC7120DELTA_RS03170 and PCC7120DELTA_RS18455 and PCC7120DELTA_RS26750

190. 10-methyl-3-oxo-undecanoyl-ACP:NADP+ oxidoreductase (rxn05422_c0), EC 1.1.1.0
   NADPH + H+ + 10-methyl-3-oxo-undecanoyl-ACP ⇌ NADP + 10-methyl-3-hydroxy-undecanoyl-ACP  (cytosol)
   Genes: PCC7120DELTA_RS06700 and PCC7120DELTA_RS23935 and PCC7120DELTA_RS11260 and PCC7120DELTA_RS18025

191. 1,4-alpha-glucan-branching enzyme (rxn05740_c0)
   Phosphate + Glycogen ⇌ Glucose-1-phosphate + glycogen(n-1)  (cytosol)
   Genes: PCC7120DELTA_RS15795 and PCC7120DELTA_RS08200

192. rxn04133 (rxn04133_c0)
   H2O + 5-Hydroxyisourate → CO2 + H+ + Allantoin  (cytosol)

193. Allantoin amidohydrolase (rxn01748_c0), EC 3.5.2.5
   H2O + Allantoin ⇌ Allantoate  (cytosol)
   Genes: PCC7120DELTA_RS26645

194. Acetamide amidohydrolase (rxn00231_c0), EC 3.5.1.4
   H2O + Acetamide → NH3 + Acetate  (cytosol)
   Genes: PCC7120DELTA_RS11810

195. myristoyl-lipoteichoic acid synthesis (n=24), linked, N-acetylglucosamine substituted (rxn10308_c0), EC 2.7.8.-
   24 UDP-N-acetylglucosamine + Myristoyllipoteichoic acid (n=24), linked, unsubstituted ⇌ 24 UDP + Myristoyllipoteichoic acid (n=24), linked, N-acetyl-D-glucosamine  (cytosol)
   Genes: PCC7120DELTA_RS11265 and PCC7120DELTA_RS25635

196. trans-Octodec-2-enoyl-ACP:NAD+ oxidoreductase (A-specific) (rxn05464_c0), EC 1.3.1.0
   NADH + H+ + trans-Octodec-2-enoyl-ACP → NAD + Octodecanoyl-ACP  (cytosol)
   Genes: PCC7120DELTA_RS23630

197. 2-Methylpropanoyl-CoA:oxygen 2,3-oxidoreductase (rxn01923_c0), EC 1.3.99.2
   O2 + 2 Isobutyryl-CoA → 2 H2O + 2 Methacrylyl-CoA  (cytosol)
   Genes: PCC7120DELTA_RS22000

198. isotetradecanoyl-lipoteichoic acid synthesis (n=24), linked, N-acetylglucosamine substituted (rxn10312_c0), EC 2.7.8.-
   24 UDP-N-acetylglucosamine + Isotetradecanoyllipoteichoic acid (n=24), linked, unsubstituted ⇌ 24 UDP + Isotetradecanoyllipoteichoic acid (n=24), linked, N-acetyl-D-glucosamine  (cytosol)
   Genes: PCC7120DELTA_RS11265 and PCC7120DELTA_RS25635

199. 4-hydroxy-benzyl-alcohol dehydrogenase (rxn12239_c0)
   NAD + 4-Hydroxy-benzylalcohol → NADH + H+ + p-Hydroxybenzaldehyde  (cytosol)

200. 2-Deoxyuridine,2-oxoglutarate:oxygen oxidoreductase (2'-hydroxylating) (rxn01369_c0), EC 1.14.11.3
   CO2 + Succinate + Uridine → O2 + 2-Oxoglutarate + Deoxyuridine  (cytosol)

201. 2-octaprenylphenol hydroxylase (rxn12225_c0)
   O2 + 2 2-Octaprenylphenol → 2 2-Octaprenyl-6-hydroxyphenol  (cytosol)

202. alpha-D-Glucose-1-phosphate:alpha-D-glucose-1-phosphate 4-alpha-D-glucosyltransferase (dephosphorylating) (rxn00703_c0), EC 2.4.1.139
   2 Phosphate + Maltose → H2O + 2 Glucose-1-phosphate  (cytosol)

203. pyruvate ferredoxin oxidoreductase (rxn05938_c0), EC 1.2.7.1
   CO2 + Acetyl-CoA + H+ + Reducedferredoxin ⇌ CoA + Pyruvate + Oxidizedferredoxin  (cytosol)
   Genes: PCC7120DELTA_RS11340 and PCC7120DELTA_RS15780

204. 2-Acetolactate pyruvate-lyase (carboxylating) (rxn02185_c0), EC 2.2.1.6
   TPP + ALCTT ⇌ Pyruvate + 2-Hydroxyethyl-ThPP  (cytosol)
   Genes: PCC7120DELTA_RS24700 and PCC7120DELTA_RS24765

205. (S)-2-Aceto-2-hydroxybutanoate pyruvate-lyase (carboxylating) (rxn03194_c0), EC 2.2.1.6
   2-Oxobutyrate + 2-Hydroxyethyl-ThPP ⇌ TPP + 2-Aceto-2-hydroxybutanoate  (cytosol)
   Genes: PCC7120DELTA_RS24700 and PCC7120DELTA_RS24765

206. sulphite reductase (rxn05902_c0), EC 1.8.7.1
   3 H2O + H2S + 3 Oxidizedferredoxin ⇌ 6 H+ + Sulfite + 3 Reducedferredoxin  (cytosol)
   Genes: PCC7120DELTA_RS08570

207. peptide-methionine:thioredoxin-disulfide S-oxidoreductase (rxn07438_c0), EC 1.8.4.12
   H2O + trdox + Peptide-L-methionine ⇌ trdrd + Peptide-L-methionine (R)-S-oxide  (cytosol)
   Genes: PCC7120DELTA_RS21205

208. hydrogen peroxide reductase (thioredoxin) (rxn09296_c0), EC 1.11.1.-
   H2O2 + trdrd → 2 H2O + trdox  (cytosol)
   Genes: PCC7120DELTA_RS13670 and PCC7120DELTA_RS11255 and PCC7120DELTA_RS11120 and PCC7120DELTA_RS02240 and PCC7120DELTA_RS13540

209. S-Adenosyl-L-methionine hydrolase (rxn00125_c0), EC 3.3.1.2
   H+ + 5-Methylthioadenosine + L-Homoserine → H2O + S-Adenosyl-L-methionine  (cytosol)

210. Spermidine synthase (rxn13085_c0)
   S-Adenosyl-L-methionine + Putrescine → CO2 + 5-Methylthioadenosine + Spermidine  (cytosol)